Pathway: Pentose and glucuronate interconversions - Allostella sp. ATCC 35155
KEGG pathway stel00040
Organism: Allostella sp. ATCC 35155 (Prokaryotes > Bacteria > Alphaproteobacteria > Allostella)
The steps and any description are KEGG's general ones. This genome's genes are matched to them by orthology.
Class: Metabolism > Carbohydrate metabolism

Reactions:
- UDP-glucose <=> UDP-glucuronate. UDP-glucose + H2O + 2 NAD+ <=> UDP-glucuronate + 2 NADH + 2 H+ (R00286, EC 1.1.1.22). Catalysed by UDPglucose 6-dehydrogenase: STAQ_25770.
- D-Xylulose <=> D-Xylulose 5-phosphate. ATP + D-Xylulose <=> ADP + D-Xylulose 5-phosphate (R01639, EC 2.7.1.17). Catalysed by xylulokinase: STAQ_26080.
- D-Glucose 1-phosphate => UDP-glucose. UTP + D-Glucose 1-phosphate <=> Diphosphate + UDP-glucose (R00289, EC 2.7.7.9). Catalysed by UTP--glucose-1-phosphate uridylyltransferase: STAQ_25780.
- D-Xylose => D-Xylonolactone. D-Xylose + NAD+ <=> D-Xylonolactone + NADH + H+ (R01429, EC 1.1.1.175). Catalysed by D-xylose 1-dehydrogenase: STAQ_02720.
- 2-Dehydro-3-deoxy-D-gluconate <=> (4S)-4,6-Dihydroxy-2,5-dioxohexanoate. 2-Dehydro-3-deoxy-D-gluconate + NAD+ <=> (4S)-4,6-Dihydroxy-2,5-dioxohexanoate + NADH + H+ (R01542, EC 1.1.1.127). Catalysed by 2-dehydro-3-deoxy-D-gluconate 5-dehydrogenase: kduD (STAQ_00200).
- D-Ribulose 5-phosphate <=> D-Xylulose 5-phosphate (R01529, EC 5.1.3.1). Catalysed by ribulose-phosphate 3-epimerase: STAQ_32850.
- D-Ribulose 1-phosphate <=> Glycerone phosphate + Glycolaldehyde (R12696, EC 4.1.2.17). Catalysed by L-fuculose-phosphate aldolase: STAQ_01880, fucA1 (STAQ_34710).
